Organism: Callorhinus ursinus. Proteins placed by automatic annotation (unreviewed entries).

Sub-pathway: L-kynurenine from L-tryptophan
Step 1 of 2: tryptophan 2,3-dioxygenase (EC 1.13.11.11). Genes: TDO2 (A0A3Q7P8G5)
  L-tryptophan + O2 = N-formyl-L-kynurenine [RHEA:24536]
Step 2 of 2: arylformamidase (EC 3.5.1.9). Genes: AFMID (A0A3Q7NAB0)
  N-formyl-L-kynurenine + H2O = L-kynurenine + formate + H(+) [RHEA:13009]

Pathway: L-tryptophan degradation via kynurenine pathway (amino-acid degradation) in Callorhinus ursinus.
